Galactose metabolism - Paraburkholderia kirstenboschensis
KEGG pathway pkf00052
Organism: Paraburkholderia kirstenboschensis (Prokaryotes > Bacteria > Betaproteobacteria > Paraburkholderia)
The steps and any description are KEGG's general ones. This genome's genes are matched to them by orthology.
Class: Metabolism > Carbohydrate metabolism

Galactonate degradation, De Ley-Doudoroff pathway, galactonate => glycerate-3P (module M00552, complete in this genome):
1. D-Galactonate => 2-Dehydro-3-deoxy-D-galactonate. D-Galactonate <=> 2-Dehydro-3-deoxy-D-galactonate + H2O (R03033, EC 4.2.1.6). Catalysed by galactonate dehydratase: RW095_28055, dgoD (RW095_32170).
2. 2-Dehydro-3-deoxy-D-galactonate => 2-Dehydro-3-deoxy-6-phospho-D-galactonate. ATP + 2-Dehydro-3-deoxy-D-galactonate <=> ADP + 2-Dehydro-3-deoxy-6-phospho-D-galactonate (R03387, EC 2.7.1.58). Catalysed by 2-dehydro-3-deoxygalactonokinase: RW095_32690.
3. 2-Dehydro-3-deoxy-6-phospho-D-galactonate => D-Glyceraldehyde 3-phosphate. 2-Dehydro-3-deoxy-6-phospho-D-galactonate <=> Pyruvate + D-Glyceraldehyde 3-phosphate (R01064, EC 4.1.2.21). Catalysed by 2-dehydro-3-deoxyphosphogalactonate aldolase: RW095_32685.
4. D-Glyceraldehyde 3-phosphate => 3-Phospho-D-glyceroyl phosphate. D-Glyceraldehyde 3-phosphate + Orthophosphate + NAD+ <=> 3-Phospho-D-glyceroyl phosphate + NADH + H+ (R01061, EC 1.2.1.12). Catalysed by glyceraldehyde 3-phosphate dehydrogenase (phosphorylating): gap (RW095_32585).
5. 3-Phospho-D-glyceroyl phosphate => 3-Phospho-D-glycerate. ATP + 3-Phospho-D-glycerate <=> ADP + 3-Phospho-D-glyceroyl phosphate (R01512, EC 2.7.2.3). Catalysed by phosphoglycerate kinase: RW095_32045.

UDP-Galf biosynthesis, UDP-Glc => UDP-Galf (module M01004, complete in this genome):
1. UDP-glucose <=> UDP-alpha-D-galactose (R00291, EC 5.1.3.2). Catalysed by UDP-glucose 4-epimerase: galE (RW095_39080).
2. UDP-alpha-D-galactose <=> UDP-alpha-D-galactofuranose (R00505, EC 5.4.99.9). Catalysed by UDP-galactopyranose mutase: glf (RW095_00415).

Further reactions:
  D-Galactose <=> alpha-D-Galactose (R10619, EC 5.1.3.3). Catalysed by aldose 1-epimerase: RW095_32650, RW095_35755, RW095_12810.
  alpha-D-Glucose <=> alpha-D-Glucose 6-phosphate. ATP + alpha-D-Glucose <=> ADP + alpha-D-Glucose 6-phosphate (R01786, EC 2.7.1.2). Catalysed by glucokinase: RW095_39565.
  Galactan => D-Galactose. Galactan + H2O <=> D-Galactose + Galactan (R01105, EC 3.2.1.23). Catalysed by beta-galactosidase: RW095_10925.
  Sucrose => D-Glucose + D-Fructose. Sucrose + H2O <=> D-Fructose + D-Glucose (R00801, EC 3.2.1.20). Catalysed by alpha-glucosidase: RW095_21495.
  D-Glucose 1-phosphate <=> UDP-glucose. UTP + D-Glucose 1-phosphate <=> Diphosphate + UDP-glucose (R00289, EC 2.7.7.9). Catalysed by UTP--glucose-1-phosphate uridylyltransferase: galU (RW095_24325), galU (RW095_27985).
  D-Glucose 1-phosphate <=> alpha-D-Glucose 6-phosphate (R00959, EC 5.4.2.2). Catalysed by phosphomannomutase / phosphoglucomutase: RW095_39100.

Compounds on the reference map, across all species:
UDP-glucose; D-Glucose; UDP-alpha-D-galactose; D-Fructose 6-phosphate; Sucrose; D-Fructose; D-Glucose 1-phosphate; Glycerone phosphate; Glycerol; D-Glyceraldehyde 3-phosphate; D-Galactose; myo-Inositol; D-Mannose; Lactose; alpha-D-Glucose; alpha-D-Galactose 1-phosphate; Raffinose; D-Glyceraldehyde; alpha-D-Glucose 6-phosphate; D-Sorbitol; D-Tagatose; D-Galactonate; alpha-D-Galactose; D-Tagatose 6-phosphate; D-Galactose 6-phosphate; N-Acetyl-D-galactosamine; 2-Dehydro-3-deoxy-D-galactonate; alpha-D-Galactosyl-(1->3)-1D-myo-inositol; 2-Dehydro-3-deoxy-6-phospho-D-galactonate; Stachyose; Galactitol; D-Galactosamine; D-Galactono-1,5-lactone; D-Galactono-1,4-lactone; UDP-alpha-D-galactofuranose; D-Tagatose 1,6-bisphosphate; Lactose 6'-phosphate; Melibiitol; Epimelibiose; 3-beta-D-Galactosyl-sn-glycerol; Melibiose; D-Gal alpha 1->6D-Gal alpha 1->6D-Glucose; Galactan; Galactitol 1-phosphate; N-Acetyl-D-galactosamine 6-phosphate; D-Galactosamine 6-phosphate

Modules complete in this genome:
  Galactonate degradation, De Ley-Doudoroff pathway, galactonate => glycerate-3P (M00552)
  UDP-Galf biosynthesis, UDP-Glc => UDP-Galf (M01004)

Related pathways:
  Glycolysis / Gluconeogenesis; Pentose phosphate pathway; Pentose and glucuronate interconversions; Fructose and mannose metabolism; Amino sugar and nucleotide sugar metabolism
